Organism: Panicum hallii
Source: MapMan bin assignment (PLAZA 5.0)

Component alpha/PsbE (1):
Pahal.8G180500

Component beta/PsbF (2):
Pahal.8G180400 Pahal.9G443150

MapMan bin: Photosynthesis > photophosphorylation > photosystem II > PS-II complex > reaction center complex > cytochrome b559 heterodimer
Identifier: 1.1.1.2.1.5
Parent bin: Photosynthesis > photophosphorylation > photosystem II > PS-II complex > reaction center complex
Child terms with annotated genes: Photosynthesis > photophosphorylation > photosystem II > PS-II complex > reaction center complex > cytochrome b559 heterodimer > component alpha/PsbE (1); Photosynthesis > photophosphorylation > photosystem II > PS-II complex > reaction center complex > cytochrome b559 heterodimer > component beta/PsbF (2)
